L-valine biosynthesis in Ruminococcus bovis

Class: Amino-acid biosynthesis. Proteins placed by automatic annotation (unreviewed entries).

Sub-pathway: L-valine from pyruvate
Step 1 of 4: acetolactate synthase (EC 2.2.1.6). Genes: ilvN (E5Z56_00725, A0A4P8XT59), ilvB (E5Z56_00730, A0A4P8XYP6), ilvB (E5Z56_05035, A0A4V1G527)
  2 pyruvate + H(+) = (2S)-2-acetolactate + CO2 [RHEA:25249]
Step 2 of 4: ketol-acid reductoisomerase (NADP(+)) (EC 1.1.1.86); ketol-acid reductoisomerase [NAD(P)(+)] (EC 1.1.1.383). Genes: ilvC (E5Z56_00720, A0A4P8XSS0)
  (2R)-2,3-dihydroxy-3-methylbutanoate + NADP(+) = (2S)-2-acetolactate + NADPH + H(+) [RHEA:22068]
  (2R,3R)-2,3-dihydroxy-3-methylpentanoate + NADP(+) = (S)-2-ethyl-2-hydroxy-3-oxobutanoate + NADPH + H(+) [RHEA:13493]
Step 3 of 4: dihydroxy-acid dehydratase (EC 4.2.1.9). Genes: ilvD (E5Z56_03605, A0A4P8XUF4)
  (2R)-2,3-dihydroxy-3-methylbutanoate = 3-methyl-2-oxobutanoate + H2O [RHEA:24809]
  (2R,3R)-2,3-dihydroxy-3-methylpentanoate = (S)-3-methyl-2-oxopentanoate + H2O [RHEA:27694]
Step 4 of 4: branched-chain-amino-acid transaminase (EC 2.6.1.42). Genes: E5Z56_10155 (A0A4P8XX10)
  L-leucine + 2-oxoglutarate = 4-methyl-2-oxopentanoate + L-glutamate [RHEA:18321]
  L-isoleucine + 2-oxoglutarate = (S)-3-methyl-2-oxopentanoate + L-glutamate [RHEA:24801]
  L-valine + 2-oxoglutarate = 3-methyl-2-oxobutanoate + L-glutamate [RHEA:24813]
